# Insyn2a
Organism: Rattus norvegicus (translated from human by orthology)
Evidence: text mining, prediction, high-throughput screens or automatic expansion of pathway diagrams; not curated as such by hand
Identifier: D4A4J1

Text-mined or predicted regulation:
1. Transcription factors without a cited paper, each regulates transcription of Insyn2a: Esr1, Prdm14, Tfap2c [PAZAR, DoRothEA confidence D]; Mbd2 [HOCOMOCO, ReMap, DoRothEA confidence C]